CMP-3-deoxy-D-manno-octulosonate biosynthesis in Bacteroides cellulosilyticus CL02T12C19

Class: Nucleotide-sugar biosynthesis. Proteins placed by automatic annotation (unreviewed entries).

Sub-pathway: CMP-3-deoxy-D-manno-octulosonate from 3-deoxy-D-manno-octulosonate and CTP
Step 1 of 1: 3-deoxy-manno-octulosonate cytidylyltransferase (EC 2.7.7.38). Genes: kdsB (HMPREF1062_04240, I9Q9W1)
  3-deoxy-alpha-D-manno-oct-2-ulosonate + CTP = CMP-3-deoxy-beta-D-manno-octulosonate + diphosphate [RHEA:23448]
